A KEGG organism pathway
Organism: Acidocella sp. MX-AZ03 (Prokaryotes > Bacteria > Alphaproteobacteria > Acidocella)
The steps and any description are KEGG's general ones. This genome's genes are matched to them by orthology.

Reactions:
L-Tyrosine <=> 3-(4-Hydroxyphenyl)pyruvate. L-Tyrosine + 2-Oxoglutarate <=> 3-(4-Hydroxyphenyl)pyruvate + L-Glutamate (R00734, EC 2.6.1.1, 2.6.1.9). Catalysed by aspartate aminotransferase: GT370_09385; histidinol-phosphate aminotransferase: hisC (GT370_09545).
Tyramine => 4-Hydroxyphenylacetaldehyde. Tyramine + H2O + Oxygen <=> 4-Hydroxyphenylacetaldehyde + Ammonia + Hydrogen peroxide (R02382, EC 1.4.3.21, 1.4.3.4). Catalysed by monoamine oxidase: GT370_12700; primary-amine oxidase: GT370_16370.
3-Fumarylpyruvate => Pyruvate + Fumarate. 3-Fumarylpyruvate + H2O <=> Fumarate + Pyruvate (R01085, EC 3.7.1.20). Catalysed by fumarylpyruvate hydrolase: GT370_08780.
4-Hydroxyphenylacetaldehyde => 4-Hydroxyphenylethanol. 4-Hydroxyphenylethanol + NAD+ <=> 4-Hydroxyphenylacetaldehyde + NADH + H+ (R04304, EC 1.1.1.90). Catalysed by aryl-alcohol dehydrogenase: GT370_03535.
2-Hydroxyhepta-2,4-dienedioate => 2,4-Dihydroxyhept-2-enedioate. 2-Hydroxyhepta-2,4-dienedioate + H2O <=> 2,4-Dihydroxyhept-2-enedioate (R06897, EC 4.2.1.-). Catalysed by 2-oxo-hept-3-ene-1,7-dioate hydratase: GT370_09710.
2,4-Dihydroxyhept-2-enedioate => Succinate semialdehyde. Succinate semialdehyde + Pyruvate <=> 2,4-Dihydroxyhept-2-enedioate (R01647, EC 4.1.2.52). Catalysed by 4-hydroxy-2-oxoheptanedioate aldolase: GT370_09705.
2-Oxohept-3-enedioate => 2,4-Dihydroxyhept-2-enedioate. 2-Oxohept-3-enedioate + H2O <=> 2,4-Dihydroxyhept-2-enedioate (R04132, EC 4.2.1.-). Catalysed by 2-oxo-hept-3-ene-1,7-dioate hydratase: GT370_09710.
Dopamine => 3,4-Dihydroxyphenylacetaldehyde. Dopamine + H2O + Oxygen <=> 3,4-Dihydroxyphenylacetaldehyde + Ammonia + Hydrogen peroxide (R04300, EC 1.4.3.21, 1.4.3.4). Catalysed by monoamine oxidase: GT370_12700; primary-amine oxidase: GT370_16370.
3-Methoxytyramine => 3-Methoxy-4-hydroxyphenylacetaldehyde. 3-Methoxytyramine + H2O + Oxygen <=> 3-Methoxy-4-hydroxyphenylacetaldehyde + Hydrogen peroxide + Ammonia (R04890, EC 1.4.3.4). Catalysed by monoamine oxidase: GT370_12700.
L-Noradrenaline => 3,4-Dihydroxymandelaldehyde. L-Noradrenaline + H2O + Oxygen <=> 3,4-Dihydroxymandelaldehyde + Ammonia + Hydrogen peroxide (R02532, EC 1.4.3.4). Catalysed by monoamine oxidase: GT370_12700.
L-Normetanephrine => 3-Methoxy-4-hydroxyphenylglycolaldehyde. L-Normetanephrine + H2O + Oxygen <=> 3-Methoxy-4-hydroxyphenylglycolaldehyde + Ammonia + Hydrogen peroxide (R04893, EC 1.4.3.4). Catalysed by monoamine oxidase: GT370_12700.
L-Adrenaline => 3,4-Dihydroxymandelaldehyde. L-Adrenaline + H2O + Oxygen <=> 3,4-Dihydroxymandelaldehyde + Methylamine + Hydrogen peroxide (R02919, EC 1.4.3.4). Catalysed by monoamine oxidase: GT370_12700.
L-Metanephrine => 3-Methoxy-4-hydroxyphenylglycolaldehyde. L-Metanephrine + H2O + Oxygen <=> 3-Methoxy-4-hydroxyphenylglycolaldehyde + Hydrogen peroxide + Methylamine (R04894, EC 1.4.3.4). Catalysed by monoamine oxidase: GT370_12700.
3,4-Dihydroxyphenylethyleneglycol <=> 3,4-Dihydroxymandelaldehyde. 3,4-Dihydroxyphenylethyleneglycol + NAD+ <=> 3,4-Dihydroxymandelaldehyde + NADH + H+ (R04880, EC 1.1.1.1). Catalysed by S-(hydroxymethyl)glutathione dehydrogenase / alcohol dehydrogenase: GT370_19870; alcohol dehydrogenase, propanol-preferring: adhP (GT370_19705).

The pathway described above: Tyrosine metabolism - Acidocella sp. MX-AZ03
KEGG pathway acim00350
Class: Metabolism > Amino acid metabolism
